Organism: Rattus norvegicus (translated from human by orthology)
Evidence: text mining, prediction, high-throughput screens or automatic expansion of pathway diagrams; not curated as such by hand

Text-mined or predicted regulation:
Myc (Myc proto-oncogene protein) induces transcription of [this gene product] [TFactS, DoRothEA confidence D; PMID 11983916]
Transcription factors without a cited paper, each regulates transcription of [this gene product]: A0A8I5ZMQ8 [ENCODE-proximal, PAZAR, DoRothEA confidence D]; Egr1, Ets1, Fos, Mitf, Tfap2c [PAZAR, DoRothEA confidence D]; Pou2f1, Sp2 [ReMap, DoRothEA confidence D]; Tp53 [ARACNe-GTEx, PAZAR, DoRothEA confidence D]

Target: Ruvbl2
Identifier: A0A8I6AAZ0